# Protein modification > phosphorylation

Organism: Ceratophyllum demersum
Source: MapMan bin assignment (PLAZA 5.0)

Protein modification > phosphorylation > TKL protein kinase superfamily (332):
CDE01G0019, CDE01G0129, CDE01G0275, CDE01G0419, CDE01G0433, CDE01G0482, CDE01G0518, CDE01G0524, CDE01G0616, CDE01G0738, CDE01G0831, CDE02G0005, CDE02G0145, CDE02G0174, CDE02G0200, CDE02G0290, CDE02G0426, CDE02G0483, CDE02G0570, CDE02G0585, CDE02G0613, CDE02G0722, CDE02G0776, CDE02G0863, CDE02G0879,
CDE02G0901, CDE02G1058, CDE02G1165, CDE02G1211, CDE02G1278, CDE02G1444, CDE02G1530, CDE02G1585, CDE02G1614, CDE02G1712, CDE02G1787, CDE02G1796, CDE02G1841, CDE02G1930, CDE02G2068, CDE02G2144, CDE02G2252, CDE02G2276, CDE02G2368, CDE02G2375, CDE02G2453, CDE02G2518, CDE02G2626, CDE02G2657, CDE02G2688,
CDE02G2711, CDE02G2747, CDE02G2815, CDE02G2827, CDE02G2874, CDE02G2888, CDE02G3287, CDE02G3306, CDE02G3352, CDE02G3358, CDE02G3463, CDE02G3466, CDE02G3471, CDE02G3525, CDE02G3528, CDE02G3675, CDE02G3712, CDE02G3927, CDE02G3968, CDE02G4130, CDE02G4167, CDE02G4240, CDE02G4306, CDE02G4448, CDE02G4532,
CDE02G4635, CDE02G4697, CDE02G4774, CDE03G0065, CDE03G0293, CDE03G0309, CDE03G0410, CDE04G0083, CDE04G0134, CDE04G0158, CDE04G0303, CDE04G0304, CDE04G0427, CDE04G0493, CDE04G0623, CDE04G0780, CDE04G0785, CDE04G0812, CDE04G0890, CDE04G1131, CDE04G1150, CDE04G1351, CDE04G1462, CDE04G1475, CDE04G1504,
CDE04G1550, CDE04G1580, CDE04G2060, CDE04G2090, CDE04G2404, CDE04G2423, CDE04G2449, CDE04G2663, CDE04G2696, CDE04G2733, CDE04G2786, CDE04G2790, CDE04G2834, CDE04G2853, CDE04G2889, CDE04G2974, CDE04G3000, CDE04G3235, CDE04G3311, CDE04G3350, CDE04G3373, CDE04G3393, CDE04G3398, CDE04G3413, CDE04G3495,
CDE04G3541, CDE04G3703, CDE04G3744, CDE04G3776, CDE05G0044, CDE05G0291, CDE05G0383, CDE05G0665, CDE05G0795, CDE05G0842, CDE05G0864, CDE05G0920, CDE05G1072, CDE05G1100, CDE05G1118, CDE05G1220, CDE05G1402, CDE05G1421, CDE05G1439, CDE05G1633, CDE05G1700, CDE05G1713, CDE05G1765, CDE05G1800, CDE05G1981,
CDE05G2074, CDE05G2084, CDE05G2131, CDE05G2201, CDE05G2294, CDE05G2452, CDE05G2586, CDE05G2689, CDE05G2701, CDE05G2818, CDE05G2871, CDE05G2901, CDE05G2976, CDE05G3026, CDE05G3036, CDE05G3173, CDE05G3175, CDE05G3186, CDE05G3191, CDE05G3291, CDE05G3406, CDE05G3528, CDE05G3627, CDE06G0079, CDE06G0090,
CDE06G0109, CDE06G0330, CDE06G0393, CDE06G0429, CDE06G0446, CDE06G0453, CDE06G0469, CDE06G0570, CDE06G0763, CDE06G0783, CDE06G0863, CDE06G0879, CDE06G0913, CDE06G0977, CDE06G1015, CDE06G1051, CDE06G1101, CDE06G1152, CDE06G1253, CDE06G1255, CDE06G1296, CDE06G1333, CDE06G1361, CDE06G1384, CDE06G1406,
CDE06G1424, CDE06G1427, CDE06G1513, CDE06G1787, CDE06G1823, CDE06G1825, CDE06G1939, CDE06G1962, CDE06G2026, CDE06G2037, CDE06G2079, CDE06G2283, CDE06G2284, CDE06G2315, CDE06G2367, CDE06G2674, CDE06G2740, CDE06G2789, CDE06G2806, CDE06G2807, CDE06G2838, CDE07G0083, CDE07G0167, CDE07G0173, CDE07G0214,
CDE07G0248, CDE07G0256, CDE07G0282, CDE07G0367, CDE07G0375, CDE07G0458, CDE07G0586, CDE07G0698, CDE07G1008, CDE07G1074, CDE07G1081, CDE07G1141, CDE07G1292, CDE07G1309, CDE07G1316, CDE07G1342, CDE07G1411, CDE07G1549, CDE07G1596, CDE07G1616, CDE07G1656, CDE07G1720, CDE07G1743, CDE07G1748, CDE07G1770,
CDE07G1778, CDE07G1869, CDE07G1876, CDE07G1898, CDE07G2040, CDE07G2067, CDE08G0064, CDE08G0122, CDE08G0145, CDE08G0170, CDE08G0189, CDE08G0362, CDE08G0438, CDE08G0612, CDE08G0694, CDE08G1134, CDE08G1225, CDE08G1229, CDE08G1302, CDE08G1338, CDE08G1639, CDE08G1679, CDE09G0021, CDE09G0024, CDE09G0043,
CDE09G0102, CDE09G0287, CDE09G0310, CDE09G0483, CDE09G0535, CDE09G0740, CDE09G0780, CDE09G0811, CDE09G0889, CDE09G0942, CDE09G1014, CDE09G1099, CDE09G1171, CDE09G1180, CDE09G1207, CDE09G1269, CDE09G1290, CDE09G1388, CDE10G0021, CDE10G0116, CDE10G0133, CDE10G0362, CDE10G0452, CDE10G0561, CDE10G0646,
CDE10G0667, CDE10G0728, CDE10G0768, CDE10G0884, CDE10G0952, CDE10G0976, CDE10G0997, CDE10G1074, CDE10G1128, CDE10G1167, CDE10G1220, CDE10G1266, CDE11G0017, CDE11G0075, CDE11G0259, CDE11G0581, CDE11G0609, CDE11G0654, CDE11G0883, CDE11G1224, CDE11G1242, CDE12G0143, CDE12G0147, CDE12G0160, CDE12G0253,
CDE12G0379, CDE12G0649, CDE12G0701, CDE12G0775, CDE12G0783, CDE12G0892, CDE12G0942

Protein modification > phosphorylation > protein kinase (CDC7) (3):
- CDE04G0694
- CDE04G3600
- CDE12G0423

Protein modification > phosphorylation > protein kinase (Haspin) (1):
CDE08G0155

Protein modification > phosphorylation > bifunctional protein kinase and mRNA endoribonuclease (IRE) (2):
CDE04G3410 CDE02G2925

Protein modification > phosphorylation > protein kinase (NAK) (6):
CDE01G0151, CDE02G0750, CDE02G3580, CDE04G0833, CDE07G1317, CDE10G0497

Protein modification > phosphorylation > protein kinase (NEK) (6):
CDE02G0334 CDE02G2882 CDE05G1553 CDE06G1213 CDE07G0607 CDE08G1479

Protein modification > phosphorylation > protein kinase (SCY1) (2):
- CDE02G0262
- CDE09G1378

Protein modification > phosphorylation > protein kinase (TTK) (2):
CDE05G2151 CDE11G0263

Protein modification > phosphorylation > protein kinase (ULK) (5):
CDE03G0126 CDE04G2119 CDE06G0840 CDE12G0304 CDE06G0078

Protein modification > phosphorylation > protein kinase (VPS15) (2):
CDE04G0916, CDE04G1922

Protein modification > phosphorylation > protein kinase (WEE) (1):
- CDE10G0909

Protein modification > phosphorylation > STE protein kinase superfamily (41):
- CDE09G0793
- CDE12G0303
- CDE11G0672
- CDE06G0286
- CDE06G2169
- CDE10G0108
- CDE07G1243
- CDE05G1774
- CDE05G3289
- CDE02G1015
- CDE08G0575
- CDE10G0814
- CDE08G0029
- CDE04G0811
- CDE07G1733
- CDE04G0050
- CDE04G0729
- CDE12G0779
- CDE06G1239
- CDE06G0238
- CDE06G1484
- CDE08G0012
- CDE05G2482
- CDE07G1245
- CDE07G1762
- CDE10G0590
- CDE04G2872
- CDE05G2935
- CDE07G0322
- CDE02G3117
- CDE04G3023
- CDE04G0372
- CDE12G0454
- CDE04G3751
- CDE05G2682
- CDE02G3551
- CDE06G0589
- CDE10G0335
- CDE04G1711
- CDE04G0054
- CDE05G1934

Protein modification > phosphorylation > protein kinase (TLK) (2):
CDE01G0346, CDE05G1310

Protein modification > phosphorylation > atypical protein kinase (RIO) (8):
- CDE09G1409
- CDE09G0674
- CDE09G0134
- CDE02G2467
- CDE05G2345
- CDE05G1919
- CDE02G0168
- CDE09G0719

Protein modification > phosphorylation > atypical protein kinase (ABC1) (21):
- CDE08G1592
- CDE05G1393
- CDE02G2717
- CDE09G0950
- CDE09G0629
- CDE06G0042
- CDE02G3012
- CDE01G0332
- CDE05G0655
- CDE02G4109
- CDE01G0669
- CDE02G0588
- CDE04G3525
- CDE08G1171
- CDE04G0255
- CDE05G3543
- CDE05G2915
- CDE05G2324
- CDE07G1688
- CDE02G2203
- CDE09G1340

Protein modification > phosphorylation > bifunctional cGMP-dependent protein kinase and phosphatase (PKG) (2):
- CDE05G1729
- CDE05G3143

Protein modification > phosphorylation > protein tyrosine phosphatase (PTP) superfamily (9):
- CDE12G0113
- CDE07G1364
- CDE11G0106
- CDE05G0832
- CDE01G0467
- CDE05G3210
- CDE06G0522
- CDE12G0366
- CDE08G1146

Protein modification > phosphorylation > protein serine/threonine phosphatase superfamily (133):
CDE06G0725 CDE02G4211 CDE05G2378 CDE05G0717 CDE02G4144 CDE02G0745 CDE09G0558 CDE04G2007 CDE06G1996 CDE04G3450 CDE02G1626 CDE10G0139 CDE09G1243 CDE04G2726 CDE05G1538 CDE05G2358 CDE09G1240 CDE05G0442 CDE11G0082 CDE05G1914 CDE05G3654 CDE02G1920 CDE06G1036 CDE10G0716 CDE06G2250
CDE04G0693 CDE05G2052 CDE02G2879 CDE04G2324 CDE05G1092 CDE05G2473 CDE09G1006 CDE12G0904 CDE08G1682 CDE04G2686 CDE07G0835 CDE04G0672 CDE03G0114 CDE02G1102 CDE11G0217 CDE07G1809 CDE06G0076 CDE07G0327 CDE09G0345 CDE07G0701 CDE02G4730 CDE05G2106 CDE02G0500 CDE01G0694 CDE04G2233
CDE07G1336 CDE11G1027 CDE06G1103 CDE02G1562 CDE09G0320 CDE02G2568 CDE07G1896 CDE02G3121 CDE02G4209 CDE04G1212 CDE07G0575 CDE05G1770 CDE06G2365 CDE02G2435 CDE10G0166 CDE05G2654 CDE04G1525 CDE05G0941 CDE04G3655 CDE12G0707 CDE02G2933 CDE08G1194 CDE07G0934 CDE02G0566 CDE05G0964
CDE06G2171 CDE05G0334 CDE05G1239 CDE06G2117 CDE05G2688 CDE07G1148 CDE05G0860 CDE04G1669 CDE06G0022 CDE09G0347 CDE11G0455 CDE07G1324 CDE09G0517 CDE05G0153 CDE08G0920 CDE02G4253 CDE12G0036 CDE02G0395 CDE10G0075 CDE03G0032 CDE11G0517 CDE05G0390 CDE09G0767 CDE10G1304 CDE05G1680
CDE05G1422 CDE06G1883 CDE05G2475 CDE02G2419 CDE06G1396 CDE02G3455 CDE02G0157 CDE12G0569 CDE07G0677 CDE04G3626 CDE05G3124 CDE10G0744 CDE08G0367 CDE02G3656 CDE04G3364 CDE06G2281 CDE02G2377 CDE12G0852 CDE08G0238 CDE07G0435 CDE04G0263 CDE02G4428 CDE04G1835 CDE02G1354 CDE04G1274
CDE06G1689 CDE05G0502 CDE02G0762 CDE01G0229 CDE11G0166 CDE02G1368 CDE05G2217 CDE02G1720

Protein modification > phosphorylation > protein aspartate phosphatase superfamily (23):
- CDE06G2162
- CDE08G1585
- CDE07G1093
- CDE08G1137
- CDE10G0448
- CDE04G0512
- CDE02G0131
- CDE01G0026
- CDE06G2110
- CDE12G0960
- CDE07G1347
- CDE02G4322
- CDE04G2396
- CDE05G1086
- CDE04G0478
- CDE04G3564
- CDE04G1969
- CDE02G4678
- CDE04G1083
- CDE07G0833
- CDE10G0367
- CDE03G0385
- CDE07G0830

Protein modification > phosphorylation > protein dual-specifity phosphatase families (9):
- CDE01G0794
- CDE02G2541
- CDE02G2968
- CDE04G0112
- CDE05G3070
- CDE05G3339
- CDE07G0175
- CDE08G1322
- CDE09G1201

Protein modification > phosphorylation > CMGC protein kinase superfamily (94):
CDE02G4396, CDE12G0699, CDE10G0356, CDE07G1532, CDE10G0652, CDE05G1124, CDE02G1321, CDE05G2965, CDE06G2361, CDE04G0428, CDE02G4021, CDE01G0087, CDE06G2019, CDE07G0975, CDE02G3477, CDE09G1430, CDE07G0797, CDE06G1387, CDE12G0001, CDE11G0725, CDE02G0436, CDE09G0128, CDE02G3248, CDE10G0560, CDE10G0040,
CDE06G0111, CDE02G0205, CDE02G2223, CDE06G2588, CDE05G1623, CDE06G1260, CDE06G2263, CDE02G4193, CDE09G1101, CDE04G3298, CDE02G1000, CDE06G0845, CDE05G0487, CDE05G1281, CDE05G1693, CDE06G1980, CDE07G2038, CDE05G0111, CDE04G2315, CDE05G2751, CDE11G0179, CDE11G0188, CDE09G1163, CDE04G2709, CDE08G0532,
CDE01G0723, CDE09G0336, CDE04G0662, CDE08G0037, CDE09G0938, CDE02G1333, CDE04G2655, CDE10G0909, CDE04G2935, CDE11G0139, CDE05G1301, CDE04G3286, CDE11G0389, CDE05G2958, CDE08G0988, CDE04G2634, CDE11G1192, CDE05G3166, CDE05G1390, CDE08G1119, CDE10G0410, CDE02G1864, CDE03G0278, CDE03G0255, CDE08G0570,
CDE08G0641, CDE05G1043, CDE02G1949, CDE04G3675, CDE07G0084, CDE04G1422, CDE07G0440, CDE07G0284, CDE06G1562, CDE02G2058, CDE05G2594, CDE02G4484, CDE05G2728, CDE02G1907, CDE05G3006, CDE10G1333, CDE11G0770, CDE02G3142, CDE11G0352

Protein modification > phosphorylation > CK protein kinase superfamily (17):
- CDE04G0370
- CDE02G0916
- CDE04G2220
- CDE08G1130
- CDE05G0274
- CDE04G3758
- CDE08G1396
- CDE02G1381
- CDE05G1899
- CDE05G0924
- CDE03G0503
- CDE08G1363
- CDE10G0934
- CDE05G0966
- CDE10G1012
- CDE02G4374
- CDE02G0442

Protein modification > phosphorylation > CAMK protein kinase superfamily (81):
CDE02G1956, CDE02G1423, CDE08G0257, CDE02G3700, CDE04G3572, CDE08G0374, CDE04G3453, CDE06G1709, CDE01G0757, CDE07G0513, CDE04G2357, CDE10G0067, CDE09G0784, CDE05G2787, CDE11G0094, CDE04G0737, CDE12G0045, CDE08G0356, CDE01G0552, CDE03G0231, CDE07G0442, CDE04G3232, CDE10G1302, CDE09G0534, CDE04G2039,
CDE06G0462, CDE04G0910, CDE06G2445, CDE06G0311, CDE04G1771, CDE06G1498, CDE02G2299, CDE07G1009, CDE05G2040, CDE02G3087, CDE11G1011, CDE12G0559, CDE04G3489, CDE05G1334, CDE12G0401, CDE08G0246, CDE05G2356, CDE05G2111, CDE04G2847, CDE05G0376, CDE06G1004, CDE02G2380, CDE06G0882, CDE02G2397, CDE04G0222,
CDE06G0312, CDE02G1274, CDE12G0773, CDE05G0742, CDE02G0784, CDE04G2725, CDE10G0398, CDE02G0329, CDE04G0971, CDE06G1744, CDE01G0671, CDE06G1447, CDE04G1211, CDE04G1912, CDE04G2708, CDE05G0766, CDE06G0146, CDE06G1531, CDE12G0969, CDE05G3232, CDE02G4068, CDE06G0503, CDE04G0841, CDE08G0509, CDE06G2794,
CDE01G0093, CDE04G3333, CDE07G1595, CDE08G1476, CDE07G0306, CDE03G0010

Protein modification > phosphorylation > AGC protein kinase superfamily (37):
- CDE01G0611
- CDE01G0730
- CDE02G0526
- CDE02G0618
- CDE02G1034
- CDE02G1086
- CDE02G1765
- CDE02G2680
- CDE02G2803
- CDE02G2970
- CDE02G4063
- CDE03G0235
- CDE04G0687
- CDE04G3222
- CDE04G3791
- CDE05G1021
- CDE05G1900
- CDE05G2714
- CDE05G2800
- CDE05G3491
- CDE06G0009
- CDE06G0182
- CDE06G0199
- CDE06G1569
- CDE06G2400
- CDE07G0163
- CDE07G0410
- CDE07G0459
- CDE07G1056
- CDE07G1978
- CDE08G0874
- CDE08G1512
- CDE09G0554
- CDE09G1118
- CDE11G0125
- CDE11G0142
- CDE11G0838

Protein modification > phosphorylation > protein kinase (Aurora) (3):
- CDE04G2238
- CDE05G1396
- CDE05G3399

Protein modification > phosphorylation > protein kinase (BUB) (1):
CDE04G1826

Protein modification > phosphorylation > protein kinase (BUD32) (1):
CDE04G0604

Identifier: 18.4
Parent bin: Protein modification
Child terms with annotated genes: Protein modification > phosphorylation > TKL protein kinase superfamily (332); Protein modification > phosphorylation > protein kinase (CDC7) (3); Protein modification > phosphorylation > protein kinase (Haspin) (1); Protein modification > phosphorylation > bifunctional protein kinase and mRNA endoribonuclease (IRE) (2); Protein modification > phosphorylation > protein kinase (NAK) (6); Protein modification > phosphorylation > protein kinase (NEK) (6); Protein modification > phosphorylation > protein kinase (SCY1) (2); Protein modification > phosphorylation > protein kinase (TTK) (2); Protein modification > phosphorylation > protein kinase (ULK) (5); Protein modification > phosphorylation > protein kinase (VPS15) (2); Protein modification > phosphorylation > protein kinase (WEE) (1); Protein modification > phosphorylation > STE protein kinase superfamily (41); Protein modification > phosphorylation > protein kinase (TLK) (2); Protein modification > phosphorylation > atypical protein kinase (RIO) (8); Protein modification > phosphorylation > atypical protein kinase (ABC1) (21); Protein modification > phosphorylation > bifunctional cGMP-dependent protein kinase and phosphatase (PKG) (2); Protein modification > phosphorylation > protein tyrosine phosphatase (PTP) superfamily (9); Protein modification > phosphorylation > protein serine/threonine phosphatase superfamily (133); Protein modification > phosphorylation > protein aspartate phosphatase superfamily (23); Protein modification > phosphorylation > protein dual-specifity phosphatase families (9); Protein modification > phosphorylation > CMGC protein kinase superfamily (94); Protein modification > phosphorylation > CK protein kinase superfamily (17); Protein modification > phosphorylation > CAMK protein kinase superfamily (81); Protein modification > phosphorylation > AGC protein kinase superfamily (37); Protein modification > phosphorylation > protein kinase (Aurora) (3); Protein modification > phosphorylation > protein kinase (BUB) (1); Protein modification > phosphorylation > protein kinase (BUD32) (1)
